Organism: Sphingopyxis witflariensis. Proteins placed by automatic annotation (unreviewed entries).

Sub-pathway: L-tryptophan from chorismate
Step 1 of 5: anthranilate synthase (EC 4.1.3.27). Genes: trpE (CDQ91_03550, A0A246K6I9)
  chorismate + L-glutamine = anthranilate + pyruvate + L-glutamate + H(+) [RHEA:21732]
Step 2 of 5: anthranilate phosphoribosyltransferase (EC 2.4.2.18). Genes: trpD (CDQ91_03560, A0A246K6F9)
  N-(5-phospho-beta-D-ribosyl)anthranilate + diphosphate = 5-phospho-alpha-D-ribose 1-diphosphate + anthranilate [RHEA:11768]
Step 3 of 5: phosphoribosylanthranilate isomerase (EC 5.3.1.24). Genes: trpF (CDQ91_02665, A0A246K5N4)
  N-(5-phospho-beta-D-ribosyl)anthranilate = 1-(2-carboxyphenylamino)-1-deoxy-D-ribulose 5-phosphate [RHEA:21540]
Step 4 of 5: indole-3-glycerol-phosphate synthase (EC 4.1.1.48). Genes: trpC (CDQ91_03565, A0A246K640)
  1-(2-carboxyphenylamino)-1-deoxy-D-ribulose 5-phosphate + H(+) = (1S,2R)-1-C-(indol-3-yl)glycerol 3-phosphate + CO2 + H2O [RHEA:23476]
Step 5 of 5: tryptophan synthase (EC 4.2.1.20). Genes: trpB (CDQ91_02670, A0A246K5N1), trpA (CDQ91_02675, A0A246K5P6)
  (1S,2R)-1-C-(indol-3-yl)glycerol 3-phosphate + L-serine = D-glyceraldehyde 3-phosphate + L-tryptophan + H2O [RHEA:10532]

Pathway: L-tryptophan biosynthesis (amino-acid biosynthesis) in Sphingopyxis witflariensis.
